Organism: Calamus simplicifolius
Source: MapMan bin assignment (PLAZA 5.0)

Subgroup 1 (3):
CALSI_Maker00017315, CALSI_Maker00026015, CALSI_Maker00041140

Subgroup 2 (17):
CALSI_Maker00002219 CALSI_Maker00005648 CALSI_Maker00006697 CALSI_Maker00007130 CALSI_Maker00009665 CALSI_Maker00012970 CALSI_Maker00016245 CALSI_Maker00016250 CALSI_Maker00020237 CALSI_Maker00023493 CALSI_Maker00025280 CALSI_Maker00028780 CALSI_Maker00029516 CALSI_Maker00029944 CALSI_Maker00045033 CALSI_Maker00045474 CALSI_Maker00048400

MapMan bin: Protein modification > phosphorylation > TKL protein kinase superfamily > RLCK-IX receptor-like protein kinase families
Identifier: 18.4.1.39
Parent bin: Protein modification > phosphorylation > TKL protein kinase superfamily
Child terms with annotated genes: Protein modification > phosphorylation > TKL protein kinase superfamily > RLCK-IX receptor-like protein kinase families > receptor-like protein kinase (RLCK-IXa) (3); Protein modification > phosphorylation > TKL protein kinase superfamily > RLCK-IX receptor-like protein kinase families > receptor-like protein kinase (RLCK-IXb) (17)
